# Protein homeostasis > ubiquitin-proteasome system > 26S proteasome > 19S regulatory particle > non-ATPase components > regulatory component RPN13

Organism: Chlamydomonas reinhardtii
Source: MapMan bin assignment (PLAZA 5.0)

Genes assigned to this bin (1):
- CHLRE_11g469450v5 (uncharacterized protein)

Identifier: 19.2.5.2.2.12
Parent bin: Protein homeostasis > ubiquitin-proteasome system > 26S proteasome > 19S regulatory particle > non-ATPase components
